Target: Capg
Organism: Rattus norvegicus (translated from human by orthology)
Evidence: text mining, prediction, high-throughput screens or automatic expansion of pathway diagrams; not curated as such by hand
Identifier: Q6AYC4
Protein name: Macrophage-capping protein

Text-mined or predicted regulation:
1. Transcription factors without a cited paper, each regulates transcription of Capg: A0A0G2JXN7, A0A8I5ZMQ8, A6JIQ4, Batf, Bcl11a, Bclaf1, Chd2, Ebf1, Ep300, Gtf2b, Jund, Max, Mef2a, Mef2c, Nfkb1, Pax5, Rad21, Rxra, Sp1, Spi1, Taf1, Tbp, Tcf12, Usf2, Yy1 [ENCODE-distal]; A0A0G2K331, A0A8I5ZJF5, A0A8I6AE94, Srebf1, Zfx [ReMap, DoRothEA confidence D]; Egr1, Esr1, Ets1, Fos, Gata3, Hnf4a, Mitf, Runx1, Tfap2c [PAZAR, DoRothEA confidence D]; Foxa1 [ENCODE-distal, PAZAR, DoRothEA confidence D]